# Carbohydrate metabolism > oxidative pentose phosphate pathway > non-oxidative phase > transaldolase

Organism: Eucalyptus grandis
Source: MapMan bin assignment (PLAZA 5.0)

Genes assigned to this bin (2):
- LOC104416274 (transaldolase)
- LOC104453564 (transaldolase)

Identifier: 3.9.2.4
Parent bin: Carbohydrate metabolism > oxidative pentose phosphate pathway > non-oxidative phase
